Lipopolysaccharide biosynthesis in Pollutimonas harenae

Class: Bacterial outer membrane biogenesis. Proteins placed by automatic annotation (unreviewed entries).

Member: 3-deoxy-8-phosphooctulonate synthase (EC 2.5.1.55). Genes: kdsA (H0A62_08125, A0A853GTT2)
  D-arabinose 5-phosphate + phosphoenolpyruvate + H2O = 3-deoxy-alpha-D-manno-2-octulosonate-8-phosphate + phosphate [RHEA:14053]
